Organism: Sporothrix brasiliensis 5110. Proteins placed by automatic annotation (unreviewed entries).

Member: deoxyhypusine monooxygenase (EC 1.14.99.29). Genes: LIA1 (SPBR_03793, A0A0C2JCZ3)
  [eIF5A protein]-deoxyhypusine + AH2 + O2 = [eIF5A protein]-hypusine + A + H2O [RHEA:14101]

Pathway: eIF5A hypusination (protein modification) in Sporothrix brasiliensis 5110.
